Organism: Triticum aestivum

Inferred computationally, by protein orthology, from the curated rice pathway; names of forms and residue numbers follow that pathway's proteins.

Steps (the source gives no order; links and order are inferred where one step's product is used by another):

1. Recruitment of DNA2 endonuclease
Equation: Processive complex:Okazaki fragment:Flap:RPA heterotrimer + Homologues of DNA2 => Processive complex:Okazaki fragment:Flap:RPA heterotrimer:DNA2
Location: nucleoplasm
Where:
  Processive complex:Okazaki fragment:Flap:RPA heterotrimer = complex of Processive complex:Okazaki fragment:Flap, RPA-C
  Processive complex:Okazaki fragment:Flap = complex of Processive complex:Okazaki fragment, Flap
  Processive complex:Okazaki fragment = complex of Processive complex, Okazaki fragment
  Processive complex = complex of DNA polymerase delta tetramer, RNA primer:DNA primer:origin duplex:PCNA homotrimer
  DNA polymerase delta tetramer = complex of Homologues of POLD1, Homologues of POLD2, Homologues of POLD3, Homologues of POLD4
  Homologues of POLD1 = any of TraesCS4A02G220100, LOC123096285
  Homologues of POLD2 = any of LOC123105753, LOC123098837, LOC123093569
  Homologues of POLD3 = any of LOC123060609, LOC123069162
  Homologues of POLD4 = any of LOC123112740, TraesCS5A02G306800, TraesCS5D02G313800
  RNA primer:DNA primer:origin duplex:PCNA homotrimer = complex of RNA primer:origin duplex:DNA primer, PCNA homotrimer
  RNA primer:origin duplex:DNA primer = complex of DNA primer, RNA primer:origin duplex:DNA polymerase alpha:primase complex
  RNA primer:origin duplex:DNA polymerase alpha:primase complex = complex of RNA primer, origin of replication, DNA polymerase alpha:primase
  DNA polymerase alpha:primase = complex of Homologues of POLA1, Homologues of POLA2, Homologues of POLA3, Ghost homologue of POLA4
  Homologues of POLA1 = any of TraesCS3D02G373200, LOC123062734, LOC123071555, TraesCS3B02G412700, LOC123079889
  Homologues of POLA2 = any of LOC123160252, LOC123167329, LOC123148975
  Homologues of POLA3 = any of LOC123189051, TraesCS2B02G300400, TraesCS2D02G282000
  PCNA homotrimer = complex of 3 Homologues of PCNA
  Homologues of PCNA = any of LOC123139393, LOC123053869, LOC123146016, LOC123128871
  RPA-C = complex of Ghost homologue of RPA3, Homologues of RPA1C, Homologues of RPA2C
  Homologues of RPA1C = any of TraesCSU02G005900, LOC123111083, LOC123190781, TraesCS1B02G040800, LOC123186983, LOC123180384, LOC123038775
  Homologues of RPA2C = any of TraesCS7A02G432800, TraesCS7B02G333100, LOC123166553
  Homologues of DNA2 = any of LOC123190382, LOC123054533, LOC123046668
  Processive complex:Okazaki fragment:Flap:RPA heterotrimer:DNA2 = complex of Processive complex:Okazaki fragment:Flap:RPA heterotrimer, Homologues of DNA2
Followed by: step 2

2. Removal of RNA primer and dissociation of RPA and DNA2
Equation: Processive complex:Okazaki fragment:Flap:RPA heterotrimer:DNA2 => Processive complex:Okazaki fragment:Remaining flap + RPA-C + Homologues of DNA2 + AMP + CMP + GMP + UMP
Location: nucleoplasm
Where:
  Processive complex:Okazaki fragment:Remaining flap = complex of Okazaki fragment, Remaining Flap, origin of replication, PCNA homotrimer, DNA polymerase delta tetramer
  CMP = cytidine 5'-monophosphate(2-)
  GMP = guanosine 5'-monophosphate(2-)
  UMP = uridine 5'-monophosphate(2-)
Followed by: step 1, step 3

3. Removal of remaining Flap
Equation: Processive complex:Okazaki fragment:Remaining flap => Processive complex:nicked DNA from adjacent Okazaki fragments
Location: nucleoplasm
Catalysed by: Homologues of FEN1A, 5'-flap endonuclease activity
Where:
  Processive complex:nicked DNA from adjacent Okazaki fragments = complex of origin of replication, PCNA homotrimer, DNA polymerase delta tetramer, Okazaki fragment minus Flap
  Homologues of FEN1A = any of LOC123065100, LOC123182819, LOC123142727

4. Joining of adjacent Okazaki fragments
Equation: Okazaki fragment => ligated okazaki fragment
Location: nucleoplasm
Catalysed by: Homologues of LIG1, DNA ligase activity (EC 6.5.1)
Where:
  Homologues of LIG1 = any of TraesCS1A02G172100, TraesCS1B02G184700, LOC123181261

Members (44): LOC123038775, LOC123046668, LOC123053869, LOC123054533, LOC123060609, LOC123062734, LOC123065100, LOC123069162, LOC123071555, LOC123079889, LOC123093569, LOC123096285, LOC123098837, LOC123105753, LOC123111083, LOC123112740, LOC123128871, LOC123139393, LOC123142727, LOC123146016, LOC123148975, LOC123160252, LOC123166553, LOC123167329, LOC123180384, LOC123181261, LOC123182819, LOC123186983, LOC123189051, LOC123190382, LOC123190781, TraesCS1A02G172100, TraesCS1B02G040800, TraesCS1B02G184700, TraesCS2B02G300400, TraesCS2D02G282000, TraesCS3B02G412700, TraesCS3D02G373200, TraesCS4A02G220100, TraesCS5A02G306800, TraesCS5D02G313800, TraesCS7A02G432800, TraesCS7B02G333100, TraesCSU02G005900

Pathway: Maturation
Plant Reactome R-TAE-9675782

Parent pathway: Synthesis of DNA